Purine catabolism in Kocuria rhizophila P7 4
Subsystem of AGORA2 Kocuria rhizophila P7 4, a genome-scale metabolic model of Kocuria rhizophila P7 4, version 2.01. It holds 12 reactions and 14 genes.
Reactions are grouped by the subsystem they have in other AGORA2 strains.

1. 5aizc decarboxylase (5AIZCDC), EC 4.1.1.21
   5-amino-1-(5-phospho-D-ribosyl)imidazole-4-carboxylate + H+ → 5-amino-1-(5-phospho-D-ribosyl)imidazole + CO2  (cytoplasm)
   Genes: (unknown gene and GGK_RS0106555) or GGK_RS0106555

2. 5-Hydroxyisourate amidohydrolase (5HISAH)
   5-Hydroxyisourate + H2O ⇌ 5-Hydroxy-2-oxo-4-ureido-2,5-dihydro-1H-imidazole-5-carboxylate + H+  (cytoplasm)
   Genes: GGK_RS0101860 or OG312_RS00705 [WP_019309278.1]

3. Adenosine Deaminase (ADA), EC 3.5.4.4
   Adenosine + H2O + H+ → Inosine + Ammonium  (cytoplasm)
   Genes: WP_019310195.1 or GGK_RS0106730

4. Purine-Nucleoside Phosphorylase (Inosine) (PUNP5), EC 2.4.2.1, 2.4.2.15
   Inosine + phosphate ⇌ Hypoxanthine + alpha-D-Ribose 1-phosphate  (cytoplasm)
   Genes: GGK_RS0106315 or GGK_RS0103575 or WP_019310117.1 or WP_019309610.1 or WP_019310467.1

5. Purine-Nucleoside Phosphorylase (Deoxyinosine) (PUNP6), EC 2.4.2.1, 2.4.2.4
   Deoxyinosine + phosphate ⇌ 2-Deoxy-D-ribose 1-phosphate + Hypoxanthine  (cytoplasm)
   Genes: GGK_RS0106315 or GGK_RS0103575 or WP_019310117.1 or WP_019309610.1

6. Purine-Nucleoside Phosphorylase (Deoxyadenosine) (PUNP2), EC 2.4.2.1
   2-deoxyadenosine + phosphate ⇌ 2-Deoxy-D-ribose 1-phosphate + Adenine  (cytoplasm)
   Genes: GGK_RS0106315 or GGK_RS0103575 or WP_019310117.1 or WP_019309610.1

7. Purine-Nucleoside Phosphorylase (Deoxyguanosine) (PUNP4), EC 2.4.2.1, 2.4.2.4
   Deoxyguanosine + phosphate ⇌ 2-Deoxy-D-ribose 1-phosphate + Guanine  (cytoplasm)
   Genes: GGK_RS0106315 or GGK_RS0103575 or WP_019310117.1 or WP_019309610.1

8. Guanine Deaminase (GUAD), EC 3.5.4.3
   Guanine + H2O + H+ → Ammonium + Xanthine  (cytoplasm)
   Genes: WP_019310195.1 or GGK_RS0106730

9. Xanthine phosphoribosyltransferase, reversible (XPPTr), EC 2.4.2.22, 2.4.2.8
   Diphosphate + Xanthosine 5-phosphate ⇌ 5-Phospho-alpha-D-ribose 1-diphosphate + Xanthine  (cytoplasm)
   Genes: GGK_RS0108605 or GGK_RS0104505

10. Purine-Nucleoside Phosphorylase (Guanosine) (PUNP3), EC 2.4.2.1, 2.4.2.15
   Guanosine + phosphate ⇌ Guanine + alpha-D-Ribose 1-phosphate  (cytoplasm)
   Genes: GGK_RS0103575 or GGK_RS0106315 or WP_019309610.1 or WP_019310117.1 or WP_019310467.1

11. Purine nucleoside:orthophosphate ribosyltransferase (PNSDOPRT)
   Nebularine + phosphate ⇌ Purine + alpha-D-Ribose 1-phosphate  (cytoplasm)
   Genes: WP_019309610.1 or WP_019310117.1

12. allantoinase (ALLTN), EC 3.5.2.5
   Allantoin + H2O → allantoate + H+  (cytoplasm)
   Genes: GGK_RS0108915 or WP_050899499.1

Genes: GGK_RS0106555, GGK_RS0101860, OG312_RS00705, WP_019310195.1, GGK_RS0106730, GGK_RS0108915, WP_050899499.1, WP_019309610.1, WP_019310117.1, GGK_RS0106315, GGK_RS0103575, WP_019310467.1, GGK_RS0108605, GGK_RS0104505